Organism: Candidatus Methylomirabilis limnetica. Proteins placed by automatic annotation (unreviewed entries).

Sub-pathway: adenosylcobalamin from cob(II)yrinate a,c-diamide
Step 2 of 7: corrinoid adenosyltransferase (EC 2.5.1.17). Genes: CLG94_11325 (A0A2T4TVG7)
  2 cob(II)alamin + reduced [electron-transfer flavoprotein] + 2 ATP = 2 adenosylcob(III)alamin + 2 triphosphate + oxidized [electron-transfer flavoprotein] + 3 H(+) [RHEA:28671]
  2 cob(II)yrinate a,c diamide + reduced [electron-transfer flavoprotein] + 2 ATP = 2 adenosylcob(III)yrinate a,c-diamide + 2 triphosphate + oxidized [electron-transfer flavoprotein] + 3 H(+) [RHEA:11528]
Step 5 of 7: adenosylcobinamide-phosphate guanylyltransferase (EC 2.7.7.62); adenosylcobinamide kinase (EC 2.7.1.156). Genes: CLG94_07645 (A0A2T4TX09)
  adenosylcob(III)inamide phosphate + GTP + H(+) = adenosylcob(III)inamide-GDP + diphosphate [RHEA:22712]
  adenosylcob(III)inamide + ATP = adenosylcob(III)inamide phosphate + ADP + H(+) [RHEA:15769]
  adenosylcob(III)inamide + GTP = adenosylcob(III)inamide phosphate + GDP + H(+) [RHEA:15765]
Step 7 of 7: adenosylcobinamide-GDP ribazoletransferase (EC 2.7.8.26). Genes: cobS (CLG94_07655, A0A2T4TWZ6)
  alpha-ribazole + adenosylcob(III)inamide-GDP = adenosylcob(III)alamin + GMP + H(+) [RHEA:16049]
  alpha-ribazole 5'-phosphate + adenosylcob(III)inamide-GDP = adenosylcob(III)alamin 5'-phosphate + GMP + H(+) [RHEA:23560]

Pathway: adenosylcobalamin biosynthesis (cofactor biosynthesis) in Candidatus Methylomirabilis limnetica.
